A KEGG organism pathway
Organism: Mycolicibacterium gilvum PYR-GCK (Prokaryotes > Bacteria > Actinomycetota > Mycolicibacterium)
Projected from a reference pathway through KEGG orthologs, so not all of it need apply to this organism.

Reactions:
- Dolichyl phosphate D-mannose + [Protein]-L-serine => (Man)1 (Ser/Thr)1. Dolichyl phosphate D-mannose + [Protein]-L-serine <=> Dolichyl phosphate + G13027 (R07620, EC 2.4.1.109). Catalysed by dolichyl-phosphate-mannose-protein mannosyltransferase: Mflv_1924.

This pathway is Mannose type O-glycan biosynthesis - Mycolicibacterium gilvum PYR-GCK.
KEGG pathway mgi00515
Class: Metabolism > Glycan biosynthesis and metabolism
